Protein modification > phosphorylation > TKL protein kinase superfamily
Prasinoderma coloniale, MapMan bin assignment (PLAZA 5.0)

Identifier: 18.4.1
Parent bin: Protein modification > phosphorylation
Child terms with annotated genes: Protein modification > phosphorylation > TKL protein kinase superfamily > protein kinase (MAP3K-RAF) (11)

Protein modification > phosphorylation > TKL protein kinase superfamily > protein kinase (MAP3K-RAF) (11):
- PRCOL_00003250
- PRCOL_00005460
- PRCOL_00006459
- PRCOL_00006074
- PRCOL_00005161
- PRCOL_00001128
- PRCOL_00005285
- PRCOL_00005493
- PRCOL_00004427
- PRCOL_00004418
- PRCOL_00004241
